A KEGG organism pathway
Organism: Nitrospira defluvii (Prokaryotes > Bacteria > Nitrospirota > Nitrospira)
Derived from the reference map by orthology, which does not show that the pathway is active here.

[Reaction sequence 1 (genes listed for only part of it)]
1) Uroporphyrinogen III => Precorrin 2. 2 S-Adenosyl-L-methionine + Uroporphyrinogen III <=> 2 S-Adenosyl-L-homocysteine + Precorrin 2 (R03194, EC 2.1.1.107). Catalysed by uroporphyrinogen III methyltransferase / synthase: cobA_hemD (NIDE2103), hemD (NIDE2743).
2) Precorrin 2 => Sirohydrochlorin. Precorrin 2 + NAD+ <=> Sirohydrochlorin + NADH + H+ (R03947, EC 1.3.1.76). Catalysed by precorrin-2 dehydrogenase: NIDE2764.
3) Sirohydrochlorin => Cobalt-sirohydrochlorin. Sirohydrochlorin + Cobalt ion <=> Cobalt-sirohydrochlorin + 2 H+ (R05807, EC 4.99.1.3). Catalysed by sirohydrochlorin cobaltochelatase: NIDE0206, cbiX (NIDE2091).
4) Cobalt-sirohydrochlorin => Cobalt-factor III. Cobalt-sirohydrochlorin + S-Adenosyl-L-methionine <=> Cobalt-factor III + S-Adenosyl-L-homocysteine (R05808, EC 2.1.1.151). Catalysed by precorrin-2/cobalt-factor-2 C20-methyltransferase: cobI (NIDE2098).
5) Cobalt-factor III => Cobalt-precorrin 4. S-Adenosyl-L-methionine + Cobalt-factor III + Reduced acceptor <=> S-Adenosyl-L-homocysteine + Cobalt-precorrin 4 + Acceptor (R11580, EC 2.1.1.272). Catalysed by precorrin-3B C17-methyltransferase / cobalt-factor III methyltransferase: cobJ (NIDE2100).
6) Cobalt-precorrin 4 => Cobalt-precorrin 5A. Cobalt-precorrin 4 + S-Adenosyl-L-methionine <=> Cobalt-precorrin 5A + S-Adenosyl-L-homocysteine (R05810, EC 2.1.1.271). Catalysed by precorrin-4/cobalt-precorrin-4 C11-methyltransferase: cobM (NIDE2102).
7) Cobalt-precorrin 5A => Cobalt-precorrin 5B. Cobalt-precorrin 5A + H2O <=> Cobalt-precorrin 5B + Acetaldehyde (R07772, EC 3.7.1.12). Catalysed by cobalt-precorrin 5A hydrolase: cbiG (NIDE2099).
8) Cobalt-precorrin 5B => Cobalt-precorrin 6. Cobalt-precorrin 5B + S-Adenosyl-L-methionine <=> Cobalt-precorrin 6 + S-Adenosyl-L-homocysteine (R07773, EC 2.1.1.195). Catalysed by cobalt-precorrin-5B (C1)-methyltransferase: cbiD (NIDE2095).
9) Cobalt-precorrin 6 => Cobalt-dihydro-precorrin 6. Reaction R05812. No gene is listed for this step.
10) Cobalt-dihydro-precorrin 6 => Cobalt-precorrin 7. Cobalt-dihydro-precorrin 6 + S-Adenosyl-L-methionine <=> Cobalt-precorrin 7 + S-Adenosyl-L-homocysteine + CO2 (R07774, EC 2.1.1.196). Catalysed by precorrin-6B C5,15-methyltransferase / cobalt-precorrin-6B C5,C15-methyltransferase: cobL (NIDE2097).
11) Cobalt-precorrin 7 => Cobalt-precorrin 8. Cobalt-precorrin 7 + S-Adenosyl-L-methionine <=> Cobalt-precorrin 8 + S-Adenosyl-L-homocysteine (R07775, EC 2.1.1.289). Catalysed by precorrin-6B C5,15-methyltransferase / cobalt-precorrin-6B C5,C15-methyltransferase: cobL.
12) Cobalt-precorrin 8 <=> Cobyrinate (R05814, EC 5.4.99.60). Catalysed by precorrin-8X/cobalt-precorrin-8 methylmutase: cobH (NIDE2096).
13) Cobyrinate => Cob(II)yrinate a,c diamide. Cobyrinate + 2 L-Glutamine + 2 ATP + 2 H2O <=> Cob(II)yrinate a,c diamide + 2 L-Glutamate + 2 ADP + 2 Orthophosphate (R05815, EC 6.3.5.11). Catalysed by cobyrinic acid a,c-diamide synthase: cobB (NIDE2105), cbiA (NIDE2670).

[Reaction sequence 2 (genes listed for only part of it)]
1) L-Glutamate => L-Glutamyl-tRNA(Glu). tRNA(Glu) + L-Glutamate + ATP <=> L-Glutamyl-tRNA(Glu) + Diphosphate + AMP (R05578, EC 6.1.1.17). Catalysed by glutamyl-tRNA synthetase: gltX (NIDE4019).
2) L-Glutamyl-tRNA(Glu) => (S)-4-Amino-5-oxopentanoate. L-Glutamyl-tRNA(Glu) + NADPH + H+ <=> (S)-4-Amino-5-oxopentanoate + tRNA(Glu) + NADP+ (R04109, EC 1.2.1.70). Catalysed by glutamyl-tRNA reductase: hemA (NIDE2745).
3) (S)-4-Amino-5-oxopentanoate => 5-Aminolevulinate. 5-Aminolevulinate <=> (S)-4-Amino-5-oxopentanoate (R02272, EC 5.4.3.8). Catalysed by glutamate-1-semialdehyde 2,1-aminomutase: hemL (NIDE4293).
4) 5-Aminolevulinate => Porphobilinogen. 2 5-Aminolevulinate <=> Porphobilinogen + 2 H2O (R00036, EC 4.2.1.24). Catalysed by porphobilinogen synthase: hemB (NIDE2741).
5) Porphobilinogen => Hydroxymethylbilane. 4 Porphobilinogen + H2O <=> Hydroxymethylbilane + 4 Ammonia (R00084, EC 2.5.1.61). Catalysed by hydroxymethylbilane synthase: hemC (NIDE2744).
6) Hydroxymethylbilane => Uroporphyrinogen III. Hydroxymethylbilane <=> Uroporphyrinogen III + H2O (R03165, EC 4.2.1.75). Catalysed by uroporphyrinogen-III synthase: NIDE4176; uroporphyrinogen III methyltransferase / synthase: cobA_hemD, hemD.
7) Uroporphyrinogen III => Coproporphyrinogen III. Uroporphyrinogen III <=> Coproporphyrinogen III + 4 CO2 (R03197, EC 4.1.1.37). Catalysed by uroporphyrinogen decarboxylase: hemE (NIDE1215).
8) Coproporphyrinogen III => Protoporphyrinogen IX. Reaction R03220 or R06895. No gene is listed for this step.
9) Protoporphyrinogen IX => Protoporphyrin. Protoporphyrinogen IX + 3 Oxygen <=> Protoporphyrin + 3 Hydrogen peroxide (R03222, EC 1.3.3.4). Catalysed by protoporphyrinogen/coproporphyrinogen III oxidase: hemY (NIDE1217).
10) Protoporphyrin => Heme. Protoporphyrin + Fe2+ <=> Heme + 2 H+ (R00310, EC 4.98.1.1). Catalysed by protoporphyrin/coproporphyrin ferrochelatase: hemH (NIDE1216).

[Reaction sequence 3 (genes listed for only part of it)]
1) Cob(II)yrinate a,c diamide => Adenosyl cobyrinate a,c diamide. 2 ATP + 2 Cob(II)yrinate a,c diamide + [Reduced NADPH---hemoprotein reductase] <=> 2 Triphosphate + 2 Adenosyl cobyrinate a,c diamide + [Oxidized NADPH---hemoprotein reductase] (R12184, EC 2.5.1.17). Catalysed by cob(I)alamin adenosyltransferase: cobO (NIDE2666); cob(I)alamin adenosyltransferase: btuR (NIDE2669).
2) Adenosyl cobyrinate a,c diamide => Adenosyl cobyrinate hexaamide. Adenosyl cobyrinate a,c diamide + 4 L-Glutamine + 4 ATP + 4 H2O <=> Adenosyl cobyrinate hexaamide + 4 L-Glutamate + 4 Orthophosphate + 4 ADP (R05225, EC 6.3.5.10). Catalysed by adenosylcobyric acid synthase: cobQ (NIDE2659).
3) Adenosyl cobyrinate hexaamide => Adenosyl cobinamide. ATP + Adenosyl cobyrinate hexaamide + (R)-1-Aminopropan-2-ol <=> ADP + Orthophosphate + Adenosyl cobinamide (R07302, EC 6.3.1.10). Catalysed by adenosylcobinamide-phosphate synthase: cbiB (NIDE2662).
4) Adenosyl cobinamide => Adenosyl cobinamide phosphate. Adenosyl cobinamide + ATP <=> Adenosyl cobinamide phosphate + ADP (R05221, EC 2.7.1.156). Catalysed by adenosylcobinamide kinase / adenosylcobinamide-phosphate guanylyltransferase: cobU (NIDE2665). Alternatively: Adenosyl cobinamide + GTP <=> Adenosyl cobinamide phosphate + GDP (R06558, EC 2.7.1.156). Catalysed by adenosylcobinamide kinase / adenosylcobinamide-phosphate guanylyltransferase: cobU.
Alternative to steps 3-4: Adenosyl cobyrinate hexaamide => Adenosyl cobinamide phosphate. Adenosyl cobyrinate hexaamide + D-1-Aminopropan-2-ol O-phosphate + ATP <=> Adenosyl cobinamide phosphate + ADP + Orthophosphate (R06529, EC 6.3.1.10). Catalysed by adenosylcobinamide-phosphate synthase: cbiB.
5) Adenosyl cobinamide phosphate => Adenosine-GDP-cobinamide. Adenosyl cobinamide phosphate + GTP <=> Adenosine-GDP-cobinamide + Diphosphate (R05222, EC 2.7.7.62). Catalysed by adenosylcobinamide kinase / adenosylcobinamide-phosphate guanylyltransferase: cobU.
6) New starting compound: Dimethylbenzimidazole => N1-(5-Phospho-alpha-D-ribosyl)-5,6-dimethylbenzimidazole. Nicotinate D-ribonucleotide + Dimethylbenzimidazole <=> Nicotinate + N1-(5-Phospho-alpha-D-ribosyl)-5,6-dimethylbenzimidazole + H+ (R04148, EC 2.4.2.21). Catalysed by nicotinate-nucleotide--dimethylbenzimidazole phosphoribosyltransferase: cobT (NIDE2664).
7) N1-(5-Phospho-alpha-D-ribosyl)-5,6-dimethylbenzimidazole => alpha-Ribazole. Reaction R04594. No gene is listed for this step.
8) Adenosine-GDP-cobinamide + alpha-Ribazole => Cobamide coenzyme. Cobamide coenzyme + GMP <=> Adenosine-GDP-cobinamide + alpha-Ribazole (R05223, EC 2.7.8.26). Catalysed by adenosylcobinamide-GDP ribazoletransferase: cobS (NIDE2663).

[Reaction sequence 4 (genes listed for only part of it)]
1) L-Glutamyl-tRNA(Glu) => (S)-4-Amino-5-oxopentanoate. Reaction R04109 (hemA), as in step 2 of reaction sequence 2.
2) (S)-4-Amino-5-oxopentanoate => 5-Aminolevulinate. Reaction R02272 (hemL), as in step 3 of reaction sequence 2.
3) 5-Aminolevulinate => Porphobilinogen. Reaction R00036 (hemB), as in step 4 of reaction sequence 2.
4) Porphobilinogen => Hydroxymethylbilane. Reaction R00084 (hemC), as in step 5 of reaction sequence 2.
5) Hydroxymethylbilane => Uroporphyrinogen III. Reaction R03165 (NIDE4176, cobA_hemD, hemD), as in step 6 of reaction sequence 2.
6) Uroporphyrinogen III => Coproporphyrinogen III. Reaction R03197 (hemE), as in step 7 of reaction sequence 2.
7) Coproporphyrinogen III => Coproporphyrin III. Coproporphyrinogen III + 3 Oxygen <=> Coproporphyrin III + 3 Hydrogen peroxide (R04178, EC 1.3.3.15). Catalysed by protoporphyrinogen/coproporphyrinogen III oxidase: hemY.
8) Coproporphyrin III => Fe-coproporphyrin III. Fe-coproporphyrin III + 2 H+ <=> Coproporphyrin III + Fe2+ (R11329, EC 4.99.1.9). Catalysed by protoporphyrin/coproporphyrin ferrochelatase: hemH.
9) Fe-coproporphyrin III => Heme. Reaction R11522. No gene is listed for this step.

[Reaction sequence 5 (genes listed for only part of it)]
1) Uroporphyrinogen III => Precorrin 2. Reaction R03194 (cobA_hemD, hemD), as in step 1 of reaction sequence 1.
2) Precorrin 2 => Precorrin 3A. S-Adenosyl-L-methionine + Precorrin 2 <=> S-Adenosyl-L-homocysteine + Precorrin 3A + H+ (R03948, EC 2.1.1.130). Catalysed by precorrin-2/cobalt-factor-2 C20-methyltransferase: cobI.
3) Precorrin 3A => Precorrin 3B. Reaction R05217. No gene is listed for this step.
4) Precorrin 3B => Precorrin 4. S-Adenosyl-L-methionine + Precorrin 3B <=> S-Adenosyl-L-homocysteine + Precorrin 4 (R05180, EC 2.1.1.131). Catalysed by precorrin-3B C17-methyltransferase / cobalt-factor III methyltransferase: cobJ.
5) Precorrin 4 => Precorrin 5. S-Adenosyl-L-methionine + Precorrin 4 <=> S-Adenosyl-L-homocysteine + Precorrin 5 (R05181, EC 2.1.1.133). Catalysed by precorrin-4/cobalt-precorrin-4 C11-methyltransferase: cobM.
6) Precorrin 5 => Precorrin 6X. Reaction R05219. No gene is listed for this step.
7) Precorrin 6X => Precorrin 6Y. Reaction R05150. No gene is listed for this step.
8) Precorrin 6Y => Precorrin 8X. 2 S-Adenosyl-L-methionine + Precorrin 6Y <=> 2 S-Adenosyl-L-homocysteine + Precorrin 8X + CO2 (R05149, EC 2.1.1.132). Catalysed by precorrin-6B C5,15-methyltransferase / cobalt-precorrin-6B C5,C15-methyltransferase: cobL.
9) Precorrin 8X <=> Hydrogenobyrinate (R05177, EC 5.4.99.61). Catalysed by precorrin-8X/cobalt-precorrin-8 methylmutase: cobH.
10) Hydrogenobyrinate => Hydrogenobyrinate a,c diamide. Hydrogenobyrinate + 2 L-Glutamine + 2 ATP + 2 H2O <=> Hydrogenobyrinate a,c diamide + 2 Orthophosphate + 2 L-Glutamate + 2 ADP (R05224, EC 6.3.5.9). Catalysed by cobyrinic acid a,c-diamide synthase: cobB, cbiA.
11) Hydrogenobyrinate a,c diamide => Cob(II)yrinate a,c diamide. Reaction R05227. No gene is listed for this step.

[Further reactions]
Fe-coproporphyrin III => Heme. Fe-coproporphyrin III + 2 S-Adenosyl-L-methionine <=> Heme + 2 CO2 + 2 5'-Deoxyadenosine + 2 L-Methionine (R12002, EC 1.3.98.6). Catalysed by AdoMet-dependent heme synthase: NIDE0561.
Cob(I)yrinate a,c diamide => Adenosyl cobyrinate a,c diamide. Cob(I)yrinate a,c diamide + ATP <=> Adenosyl cobyrinate a,c diamide + Triphosphate (R05220, EC 2.5.1.17). Catalysed by cob(I)alamin adenosyltransferase: cobO; cob(I)alamin adenosyltransferase: btuR.
Uroporphyrinogen I => Coproporphyrinogen I. Uroporphyrinogen I <=> Coproporphyrinogen I + 4 CO2 (R04972, EC 4.1.1.37). Catalysed by uroporphyrinogen decarboxylase: hemE.
Fe2+ => Fe3+. Oxygen + 4 Fe2+ + 4 H+ <=> 4 Fe3+ + 2 H2O (R00078, EC 1.16.3.1). Catalysed by bacterioferritin: bfrB (NIDE1021), bfrA (NIDE1022), NIDE3169.
Heme => Biliverdin-IX-delta + Fe2+. Heme + 3 Reduced acceptor + 3 Oxygen <=> Biliverdin-IX-delta + CO + Fe2+ + 3 Acceptor + 3 H2O (R11816, EC 1.14.99.58). Catalysed by heme oxygenase (biliverdin-IX-beta and delta-forming): NIDE2061, NIDE4379.
Heme => Biliverdin-IX-beta + Fe2+. Heme + 3 Reduced acceptor + 3 Oxygen <=> Biliverdin-IX-beta + CO + Fe2+ + 3 Acceptor + 3 H2O (R11817, EC 1.14.99.58). Catalysed by heme oxygenase (biliverdin-IX-beta and delta-forming): NIDE2061, NIDE4379.
Adenosyl cobinamide => Adenosyl cobyrinate hexaamide. Adenosyl cobyrinate hexaamide + (R)-1-Aminopropan-2-ol <=> Adenosyl cobinamide + H2O (R05226, EC 3.5.1.90). Catalysed by adenosylcobinamide hydrolase: NIDE2660.
Cob(I)alamin => Cobamide coenzyme. ATP + Cob(I)alamin <=> Triphosphate + Cobamide coenzyme (R01492, EC 2.5.1.17). Catalysed by cob(I)alamin adenosyltransferase: cobO; cob(I)alamin adenosyltransferase: btuR.
L-Threonine O-3-phosphate => D-1-Aminopropan-2-ol O-phosphate. L-Threonine O-3-phosphate <=> D-1-Aminopropan-2-ol O-phosphate + CO2 (R06530, EC 4.1.1.81). Catalysed by threonine-phosphate decarboxylase: cobD (NIDE2661).
Cobinamide => Adenosyl cobinamide. ATP + Cobinamide <=> Triphosphate + Adenosyl cobinamide (R07268, EC 2.5.1.17). Catalysed by cob(I)alamin adenosyltransferase: cobO; cob(I)alamin adenosyltransferase: btuR.

Name of this pathway: Porphyrin metabolism - Nitrospira defluvii
KEGG pathway nde00860
Class: Metabolism > Metabolism of cofactors and vitamins
